MapMan bin: Secondary metabolism > terpenoids > methylerythritol phosphate (MEP) pathway > 1-deoxy-d-xylulose 5-phosphate import > D-xylulose kinase
Species: Allium sativum
Database: MapMan bin assignment (PLAZA 5.0)
Identifier: 9.1.2.1.1
Parent bin: Secondary metabolism > terpenoids > methylerythritol phosphate (MEP) pathway > 1-deoxy-d-xylulose 5-phosphate import

Genes assigned to this bin (2):
- Asa0G02247
- Asa3G00464
